Prephenate biosynthesis in Comamonas piscis

Class: Metabolic intermediate biosynthesis. Proteins placed by automatic annotation (unreviewed entries).

Sub-pathway: prephenate from chorismate
Step 1 of 1: chorismate mutase (EC 5.4.99.5); prephenate dehydratase (EC 4.2.1.51). Genes: pheA (HS961_17440, A0A7G5EKE8)
  chorismate = prephenate [RHEA:13897]
  prephenate + H(+) = 3-phenylpyruvate + CO2 + H2O [RHEA:21648]
